Cell Envelope Biosynthesis in Kosakonia cowanii 888 76
Subsystem of EMBL GEMs Kosakonia cowanii 888 76, a genome-scale metabolic model of Kosakonia cowanii 888 76. It holds 135 reactions and 58 genes.
The model file names no subsystems; reactions are grouped by the subsystem or pathway that their identifiers have in BiGG, VMH, KEGG or MetaCyc, so a group may be only a fragment of its pathway.

1. 3-oxoacyl-[acyl-carrier-protein] reductase (n-C4:0) (3OAR40), EC 1.1.1.100
   Acetoacetyl-ACP + H+ + Nicotinamide adenine dinucleotide phosphate - reduced ⇌ (3R)-3-Hydroxyacyl-[acyl-carrier protein] + Nicotinamide adenine dinucleotide phosphate  (cytosol)
   Genes: WP_042717929.1 or WP_054803917.1 or WP_076769655.1

2. 3-hydroxyacyl-[acyl-carrier-protein] dehydratase (n-C4:0) (3HAD40), EC 4.2.1.58
   (3R)-3-Hydroxyacyl-[acyl-carrier protein] → But-2-enoyl-[acyl-carrier protein] + H2O  (cytosol)
   Genes: fabZ or fabA or WP_054803123.1

3. Enoyl-[acyl-carrier-protein] reductase (NADH) (n-C4:0) (EAR40x), EC 2.3.1.-
   But-2-enoyl-[acyl-carrier protein] + H+ + Nicotinamide adenine dinucleotide - reduced → Butyryl-ACP (n-C4:0ACP) + Nicotinamide adenine dinucleotide  (cytosol)
   Genes: fabI

4. 3-oxoacyl-[acyl-carrier-protein] synthase (n-C6:0) (3OAS60), EC 2.3.1.86
   Butyryl-ACP (n-C4:0ACP) + H+ + Malonyl-[acyl-carrier protein] → 3-Oxohexanoyl-[acyl-carrier protein] + Acyl carrier protein + CO2  (cytosol)
   Genes: WP_054803328.1 or WP_054804266.1 or WP_076769656.1 or WP_076769687.1

5. 3-oxoacyl-[acyl-carrier-protein] reductase (n-C6:0) (3OAR60), EC 2.3.1.86
   3-Oxohexanoyl-[acyl-carrier protein] + H+ + Nicotinamide adenine dinucleotide phosphate - reduced ⇌ (R)-3-Hydroxyhexanoyl-[acyl-carrier protein] + Nicotinamide adenine dinucleotide phosphate  (cytosol)
   Genes: WP_042717929.1 or WP_054803917.1 or WP_076769655.1

6. 3-hydroxyacyl-[acyl-carrier-protein] dehydratase (n-C6:0) (3HAD60), EC 4.2.1.59
   (R)-3-Hydroxyhexanoyl-[acyl-carrier protein] → H2O + Trans-Hex-2-enoyl-[acyl-carrier protein]  (cytosol)
   Genes: fabZ or fabA or WP_054803123.1

7. Enoyl-[acyl-carrier-protein] reductase (NADH) (n-C6:0) (EAR60x), EC 2.3.1.-
   H+ + Nicotinamide adenine dinucleotide - reduced + Trans-Hex-2-enoyl-[acyl-carrier protein] → Hexanoyl-ACP (n-C6:0ACP) + Nicotinamide adenine dinucleotide  (cytosol)
   Genes: fabI

8. 3-oxoacyl-[acyl-carrier-protein] synthase (n-C8:0) (3OAS80), EC 2.3.1.86
   H+ + Hexanoyl-ACP (n-C6:0ACP) + Malonyl-[acyl-carrier protein] → 3-Oxooctanoyl-[acyl-carrier protein] + Acyl carrier protein + CO2  (cytosol)
   Genes: WP_054803328.1 or WP_054804266.1 or WP_076769656.1 or WP_076769687.1

9. 3-oxoacyl-[acyl-carrier-protein] reductase (n-C8:0) (3OAR80), EC 2.3.1.86
   3-Oxooctanoyl-[acyl-carrier protein] + H+ + Nicotinamide adenine dinucleotide phosphate - reduced ⇌ (R)-3-Hydroxyoctanoyl-[acyl-carrier protein] + Nicotinamide adenine dinucleotide phosphate  (cytosol)
   Genes: WP_042717929.1 or WP_054803917.1 or WP_076769655.1

10. 3-hydroxyacyl-[acyl-carrier-protein] dehydratase (n-C8:0) (3HAD80), EC 4.2.1.59
   (R)-3-Hydroxyoctanoyl-[acyl-carrier protein] → H2O + Trans-Oct-2-enoyl-[acyl-carrier protein]  (cytosol)
   Genes: fabZ or fabA or WP_054803123.1

11. Enoyl-[acyl-carrier-protein] reductase (NADH) (n-C8:0) (EAR80x), EC 2.3.1.-
   H+ + Nicotinamide adenine dinucleotide - reduced + Trans-Oct-2-enoyl-[acyl-carrier protein] → Nicotinamide adenine dinucleotide + Octanoyl-ACP (n-C8:0ACP)  (cytosol)
   Genes: fabI

12. 3-oxoacyl-[acyl-carrier-protein] synthase (n-C10:0) (3OAS100), EC 2.3.1.86
   H+ + Malonyl-[acyl-carrier protein] + Octanoyl-ACP (n-C8:0ACP) → 3-Oxodecanoyl-[acyl-carrier protein] + Acyl carrier protein + CO2  (cytosol)
   Genes: WP_054803328.1 or WP_054804266.1 or WP_076769656.1 or WP_076769687.1

13. 3-oxoacyl-[acyl-carrier-protein] reductase (n-C10:0) (3OAR100), EC 2.3.1.86
   3-Oxodecanoyl-[acyl-carrier protein] + H+ + Nicotinamide adenine dinucleotide phosphate - reduced ⇌ (R)-3-Hydroxydecanoyl-[acyl-carrier protein] + Nicotinamide adenine dinucleotide phosphate  (cytosol)
   Genes: WP_042717929.1 or WP_054803917.1 or WP_076769655.1

14. 3-hydroxyacyl-[acyl-carrier-protein] dehydratase (n-C10:0) (3HAD100), EC 4.2.1.59
   (R)-3-Hydroxydecanoyl-[acyl-carrier protein] → H2O + Trans-Dec-2-enoyl-[acyl-carrier protein]  (cytosol)
   Genes: fabZ or fabA or WP_054803123.1

15. Enoyl-[acyl-carrier-protein] reductase (NADH) (n-C10:0) (EAR100x), EC 2.3.1.-
   H+ + Nicotinamide adenine dinucleotide - reduced + Trans-Dec-2-enoyl-[acyl-carrier protein] → Decanoyl-ACP (n-C10:0ACP) + Nicotinamide adenine dinucleotide  (cytosol)
   Genes: fabI

16. 3-oxoacyl-[acyl-carrier-protein] synthase (n-C12:0) (3OAS120), EC 2.3.1.86
   Decanoyl-ACP (n-C10:0ACP) + H+ + Malonyl-[acyl-carrier protein] → 3-Oxododecanoyl-[acyl-carrier protein] + Acyl carrier protein + CO2  (cytosol)
   Genes: WP_054803328.1 or WP_054804266.1 or WP_076769656.1 or WP_076769687.1

17. 3-oxoacyl-[acyl-carrier-protein] reductase (n-C12:0) (3OAR120), EC 2.3.1.86
   3-Oxododecanoyl-[acyl-carrier protein] + H+ + Nicotinamide adenine dinucleotide phosphate - reduced ⇌ (R)-3-Hydroxydodecanoyl-[acyl-carrier protein] + Nicotinamide adenine dinucleotide phosphate  (cytosol)
   Genes: WP_042717929.1 or WP_054803917.1 or WP_076769655.1

18. 3-hydroxyacyl-[acyl-carrier-protein] dehydratase (n-C12:0) (3HAD120), EC 4.2.1.59
   (R)-3-Hydroxydodecanoyl-[acyl-carrier protein] → H2O + Trans-Dodec-2-enoyl-[acyl-carrier protein]  (cytosol)
   Genes: fabZ or fabA or WP_054803123.1

19. Enoyl-[acyl-carrier-protein] reductase (NADH) (n-C12:0) (EAR120x), EC 2.3.1.-
   H+ + Nicotinamide adenine dinucleotide - reduced + Trans-Dodec-2-enoyl-[acyl-carrier protein] → Dodecanoyl-ACP (n-C12:0ACP) + Nicotinamide adenine dinucleotide  (cytosol)
   Genes: fabI

20. 3-oxoacyl-[acyl-carrier-protein] synthase (n-C14:0) (3OAS140), EC 2.3.1.86
   Dodecanoyl-ACP (n-C12:0ACP) + H+ + Malonyl-[acyl-carrier protein] → 3-Oxotetradecanoyl-[acyl-carrier protein] + Acyl carrier protein + CO2  (cytosol)
   Genes: WP_054803328.1 or WP_054804266.1 or WP_076769656.1 or WP_076769687.1

21. 3-oxoacyl-[acyl-carrier-protein] reductase (n-C14:0) (3OAR140), EC 2.3.1.86
   3-Oxotetradecanoyl-[acyl-carrier protein] + H+ + Nicotinamide adenine dinucleotide phosphate - reduced ⇌ (R)-3-Hydroxytetradecanoyl-[acyl-carrier protein] + Nicotinamide adenine dinucleotide phosphate  (cytosol)
   Genes: WP_042717929.1 or WP_054803917.1 or WP_076769655.1

22. 3-hydroxyacyl-[acyl-carrier-protein] dehydratase (n-C14:0) (3HAD140), EC 4.2.1.59
   (R)-3-Hydroxytetradecanoyl-[acyl-carrier protein] → H2O + Trans-Tetradec-2-enoyl-[acyl-carrier protein]  (cytosol)
   Genes: fabZ or fabA or WP_054803123.1

23. Enoyl-[acyl-carrier-protein] reductase (NADH) (n-C14:0) (EAR140x), EC 2.3.1.-
   H+ + Nicotinamide adenine dinucleotide - reduced + Trans-Tetradec-2-enoyl-[acyl-carrier protein] → Myristoyl-ACP (n-C14:0ACP) + Nicotinamide adenine dinucleotide  (cytosol)
   Genes: fabI

24. 3-oxoacyl-[acyl-carrier-protein] synthase (n-C16:0) (3OAS160), EC 2.3.1.86
   H+ + Malonyl-[acyl-carrier protein] + Myristoyl-ACP (n-C14:0ACP) → 3-Oxohexadecanoyl-[acyl-carrier protein] + Acyl carrier protein + CO2  (cytosol)
   Genes: WP_054803328.1 or WP_054804266.1 or WP_076769656.1 or WP_076769687.1

25. 3-oxoacyl-[acyl-carrier-protein] reductase (n-C16:0) (3OAR160), EC 2.3.1.86
   3-Oxohexadecanoyl-[acyl-carrier protein] + H+ + Nicotinamide adenine dinucleotide phosphate - reduced ⇌ R-3-hydroxypalmitoyl-[acyl-carrier protein] + Nicotinamide adenine dinucleotide phosphate  (cytosol)
   Genes: WP_042717929.1 or WP_054803917.1 or WP_076769655.1

26. 3-hydroxyacyl-[acyl-carrier-protein] dehydratase (n-C16:0) (3HAD160), EC 4.2.1.59
   R-3-hydroxypalmitoyl-[acyl-carrier protein] → H2O + Trans-Hexadec-2-enoyl-[acyl-carrier protein]  (cytosol)
   Genes: fabZ or fabA or WP_054803123.1

27. Enoyl-[acyl-carrier-protein] reductase (NADH) (n-C16:0) (EAR160x), EC 1.3.1.9
   H+ + Nicotinamide adenine dinucleotide - reduced + Trans-Hexadec-2-enoyl-[acyl-carrier protein] → Nicotinamide adenine dinucleotide + Palmitoyl-ACP (n-C16:0ACP)  (cytosol)
   Genes: fabI

28. 3-oxoacyl-[acyl-carrier-protein] synthase (n-C18:0) (3OAS180), EC 2.3.1.41
   H+ + Malonyl-[acyl-carrier protein] + Palmitoyl-ACP (n-C16:0ACP) → 3-Oxooctadecanoyl-[acyl-carrier protein] + Acyl carrier protein + CO2  (cytosol)
   Genes: WP_054803328.1 or WP_054804266.1 or WP_076769656.1 or WP_076769687.1

29. 3-oxoacyl-[acyl-carrier-protein] reductase (n-C18:0) (3OAR180), EC 1.1.1.100
   3-Oxooctadecanoyl-[acyl-carrier protein] + H+ + Nicotinamide adenine dinucleotide phosphate - reduced ⇌ (R)-3-Hydroxyoctadecanoyl-[acyl-carrier protein] + Nicotinamide adenine dinucleotide phosphate  (cytosol)
   Genes: WP_042717929.1 or WP_054803917.1 or WP_076769655.1

30. 3-hydroxyacyl-[acyl-carrier-protein] dehydratase (n-C18:0) (3HAD180), EC 4.2.1.61
   (R)-3-Hydroxyoctadecanoyl-[acyl-carrier protein] → H2O + Trans-octadec-2-enoyl-[acyl-carrier protein]  (cytosol)
   Genes: fabZ or fabA or WP_054803123.1

31. Enoyl-[acyl-carrier-protein] reductase (NADH) (n-C18:0) (EAR180x), EC 1.3.1.9
   H+ + Nicotinamide adenine dinucleotide - reduced + Trans-octadec-2-enoyl-[acyl-carrier protein] → Nicotinamide adenine dinucleotide + Octadecanoyl-ACP (n-C18:0ACP)  (cytosol)
   Genes: fabI

32. Enoyl-[acyl-carrier-protein] reductase (NADPH) (n-C18:0) (EAR180y), EC 1.3.1.10
   H+ + Nicotinamide adenine dinucleotide phosphate - reduced + Trans-octadec-2-enoyl-[acyl-carrier protein] → Nicotinamide adenine dinucleotide phosphate + Octadecanoyl-ACP (n-C18:0ACP)  (cytosol)
   Genes: fabI

33. Acyl-[acyl-carrier-protein] synthetase (n-C14:0) (AACPS1), EC 6.2.1.20
   Acyl carrier protein + ATP + Tetradecanoate (n-C14:0) → AMP + Myristoyl-ACP (n-C14:0ACP) + Diphosphate  (cytosol)
   Genes: WP_054803759.1 or WP_083699352.1 or (acpP and WP_054803759.1)

34. Fatty-acyl-ACP hydrolase (FA140ACPHi), EC 3.1.2.14
   H2O + Myristoyl-ACP (n-C14:0ACP) → Acyl carrier protein + H+ + Tetradecanoate (n-C14:0)  (cytosol)
   Genes: WP_054804377.1

35. Acyl-[acyl-carrier-protein] synthetase  (n-C14:1) (AACPS2), EC 6.2.1.20
   Acyl carrier protein + ATP + Tetradecenoate (n-C14:1) → AMP + Diphosphate + Cis-tetradec-7-enoyl-[acyl-carrier protein] (n-C14:1)  (cytosol)
   Genes: WP_054803759.1 or WP_083699352.1 or (acpP and WP_054803759.1)

36. 3-oxoacyl-[acyl-carrier-protein] synthase (n-C16:1) (3OAS161), EC 2.3.1.41
   H+ + Malonyl-[acyl-carrier protein] + Cis-tetradec-7-enoyl-[acyl-carrier protein] (n-C14:1) → 3-oxo-cis-palm-9-eoyl-[acyl-carrier protein] + Acyl carrier protein + CO2  (cytosol)
   Genes: WP_054803328.1 or WP_054804266.1 or WP_076769656.1

37. 3-oxoacyl-[acyl-carrier-protein] reductase (n-C16:1) (3OAR161), EC 1.1.1.100
   3-oxo-cis-palm-9-eoyl-[acyl-carrier protein] + H+ + Nicotinamide adenine dinucleotide phosphate - reduced → (R)-3-hydroxy-cis-palm-9-eoyl-[acyl-carrier protein] + Nicotinamide adenine dinucleotide phosphate  (cytosol)
   Genes: WP_042717929.1 or WP_054803917.1 or WP_076769655.1

38. 3-hydroxyacyl-[acyl-carrier-protein] dehydratase (n-C16:1) (3HAD161), EC 4.2.1.61
   (R)-3-hydroxy-cis-palm-9-eoyl-[acyl-carrier protein] → H2O + Trans-3-cis-9-palmitoleoyl-[acyl-carrier protein]  (cytosol)
   Genes: fabZ or fabA or WP_054803123.1

39. Enoyl-[acyl-carrier-protein] reductase (NADH) (n-C16:1) (EAR161x), EC 1.3.1.9
   H+ + Nicotinamide adenine dinucleotide - reduced + Trans-3-cis-9-palmitoleoyl-[acyl-carrier protein] → Cis-hexadec-9-enoyl-[acyl-carrier protein] (n-C16:1) + Nicotinamide adenine dinucleotide  (cytosol)
   Genes: fabI

40. 3-oxoacyl-[acyl-carrier-protein] synthase (n-C18:1) (3OAS181), EC 2.3.1.179
   H+ + Cis-hexadec-9-enoyl-[acyl-carrier protein] (n-C16:1) + Malonyl-[acyl-carrier protein] → 3-oxo-cis-vacc-11-enoyl-[acyl-carrier protein] + Acyl carrier protein + CO2  (cytosol)
   Genes: WP_054804266.1 or WP_076769656.1 or WP_076769687.1

41. 3-oxoacyl-[acyl-carrier-protein] reductase (n-C18:1) (3OAR181), EC 1.1.1.100
   3-oxo-cis-vacc-11-enoyl-[acyl-carrier protein] + H+ + Nicotinamide adenine dinucleotide phosphate - reduced → (R)-3-hydroxy-cis-vacc-11-enoyl-[acyl-carrier protein] + Nicotinamide adenine dinucleotide phosphate  (cytosol)
   Genes: WP_042717929.1 or WP_054803917.1 or WP_076769655.1

42. 3-hydroxyacyl-[acyl-carrier-protein] dehydratase (n-C18:1) (3HAD181), EC 4.2.1.61
   (R)-3-hydroxy-cis-vacc-11-enoyl-[acyl-carrier protein] → H2O + Trans-3-cis-11-vacceoyl-[acyl-carrier protein]  (cytosol)
   Genes: fabZ or fabA or WP_054803123.1

43. Enoyl-[acyl-carrier-protein] reductase (NADH) (n-C18:1) (EAR181x), EC 1.3.1.9
   H+ + Nicotinamide adenine dinucleotide - reduced + Trans-3-cis-11-vacceoyl-[acyl-carrier protein] → Nicotinamide adenine dinucleotide + Cis-octadec-11-enoyl-[acyl-carrier protein] (n-C18:1)  (cytosol)
   Genes: fabI

44. Enoyl-[acyl-carrier-protein] reductase (NADPH) (n-C18:1) (EAR181y), EC 1.3.1.10
   H+ + Nicotinamide adenine dinucleotide phosphate - reduced + Trans-3-cis-11-vacceoyl-[acyl-carrier protein] → Nicotinamide adenine dinucleotide phosphate + Cis-octadec-11-enoyl-[acyl-carrier protein] (n-C18:1)  (cytosol)
   Genes: fabI

45. Acyl-[acyl-carrier-protein] synthetase  (n-C16:0) (AACPS3), EC 6.2.1.20
   Acyl carrier protein + ATP + Hexadecanoate (n-C16:0) → AMP + Palmitoyl-ACP (n-C16:0ACP) + Diphosphate  (cytosol)
   Genes: WP_054803759.1 or WP_083699352.1 or (acpP and WP_054803759.1)

46. Fatty-acyl-ACP hydrolase (FA160ACPHi), EC 3.1.2.14
   H2O + Palmitoyl-ACP (n-C16:0ACP) → Acyl carrier protein + H+ + Hexadecanoate (n-C16:0)  (cytosol)
   Genes: WP_054804377.1

47. Acyl-[acyl-carrier-protein] synthetase  (n-C16:1) (AACPS4)
   Acyl carrier protein + ATP + Hexadecenoate (n-C16:1) → AMP + Cis-hexadec-9-enoyl-[acyl-carrier protein] (n-C16:1) + Diphosphate  (cytosol)
   Genes: WP_054803759.1 or WP_083699352.1 or (acpP and WP_054803759.1)

48. Fatty-acyl-ACP hydrolase (FA161ACPHi), EC 3.1.2.14
   H2O + Cis-hexadec-9-enoyl-[acyl-carrier protein] (n-C16:1) → Acyl carrier protein + H+ + Hexadecenoate (n-C16:1)  (cytosol)
   Genes: WP_054804377.1

49. Acyl-[acyl-carrier-protein] synthetase  (n-C18:1) (AACPS5)
   Acyl carrier protein + ATP + Octadecenoate (n-C18:1) → AMP + Cis-octadec-11-enoyl-[acyl-carrier protein] (n-C18:1) + Diphosphate  (cytosol)
   Genes: WP_054803759.1 or WP_083699352.1 or (acpP and WP_054803759.1)

50. Acyl-[acyl-carrier-protein] synthetase  (n-C18:0) (AACPS6), EC 6.2.1.20
   Acyl carrier protein + ATP + Octadecanoate (n-C18:0) → AMP + Octadecanoyl-ACP (n-C18:0ACP) + Diphosphate  (cytosol)
   Genes: WP_083699352.1 or (acpP and WP_054803759.1)

51. Acyl-[acyl-carrier-protein] synthetase  (n-C12:0) (AACPS7), EC 6.2.1.
   Acyl carrier protein + ATP + Dodecanoate (n-C12:0) → AMP + Dodecanoyl-ACP (n-C12:0ACP) + Diphosphate  (cytosol)
   Genes: WP_083699352.1 or (acpP and WP_054803759.1)

52. Fatty-acyl-ACP hydrolase (FA120ACPHi), EC 3.1.2.21
   Dodecanoyl-ACP (n-C12:0ACP) + H2O → Acyl carrier protein + Dodecanoate (n-C12:0) + H+  (cytosol)
   Genes: WP_054804377.1

53. Acyl-[acyl-carrier-protein] synthetase  (n-C10:0) (AACPS8), EC 6.2.1.20
   Acyl carrier protein + ATP + Decanoate (n-C10:0) → AMP + Decanoyl-ACP (n-C10:0ACP) + Diphosphate  (cytosol)
   Genes: WP_083699352.1 or (acpP and WP_054803759.1)

54. Fatty-acyl-ACP hydrolase (FA100ACPHi), EC 3.1.2.21
   Decanoyl-ACP (n-C10:0ACP) + H2O → Acyl carrier protein + Decanoate (n-C10:0) + H+  (cytosol)
   Genes: WP_054804377.1

55. Acyl-[acyl-carrier-protein] synthetase  (n-C8:0) (AACPS9), EC 6.2.1.
   Acyl carrier protein + ATP + Octanoate (n-C8:0) → AMP + Octanoyl-ACP (n-C8:0ACP) + Diphosphate  (cytosol)
   Genes: WP_083699352.1 or (acpP and WP_054803759.1)

56. Fatty-acyl-ACP hydrolase (FA80ACPHi), EC 3.1.2.21
   H2O + Octanoyl-ACP (n-C8:0ACP) → Acyl carrier protein + H+ + Octanoate (n-C8:0)  (cytosol)
   Genes: WP_054804377.1

57. Enoyl-[acyl-carrier-protein] reductase (NADPH) (n-C16:1) (EAR161y), EC 1.3.1.10
   H+ + Nicotinamide adenine dinucleotide phosphate - reduced + Trans-3-cis-9-palmitoleoyl-[acyl-carrier protein] → Cis-hexadec-9-enoyl-[acyl-carrier protein] (n-C16:1) + Nicotinamide adenine dinucleotide phosphate  (cytosol)
   Genes: fabI

58. Fatty-acyl-ACP hydrolase (FA141ACPHi), EC 3.1.2.14
   H2O + Cis-tetradec-7-enoyl-[acyl-carrier protein] (n-C14:1) → Acyl carrier protein + H+ + Tetradecenoate (n-C14:1)  (cytosol)
   Genes: WP_054804377.1

59. Enoyl-[acyl-carrier-protein] reductase (NADPH) (n-C16:0) (EAR160y), EC 1.3.1.10
   H+ + Nicotinamide adenine dinucleotide phosphate - reduced + Trans-Hexadec-2-enoyl-[acyl-carrier protein] → Nicotinamide adenine dinucleotide phosphate + Palmitoyl-ACP (n-C16:0ACP)  (cytosol)
   Genes: fabI

60. Enoyl-[acyl-carrier-protein] reductase (NADPH) (n-C14:0) (EAR140y), EC 2.3.1.86
   H+ + Nicotinamide adenine dinucleotide phosphate - reduced + Trans-Tetradec-2-enoyl-[acyl-carrier protein] → Myristoyl-ACP (n-C14:0ACP) + Nicotinamide adenine dinucleotide phosphate  (cytosol)
   Genes: fabI

61. Enoyl-[acyl-carrier-protein] reductase (NADPH) (n-C12:0) (EAR120y), EC 2.3.1.86
   H+ + Nicotinamide adenine dinucleotide phosphate - reduced + Trans-Dodec-2-enoyl-[acyl-carrier protein] → Dodecanoyl-ACP (n-C12:0ACP) + Nicotinamide adenine dinucleotide phosphate  (cytosol)
   Genes: fabI

62. Enoyl-[acyl-carrier-protein] reductase (NADPH) (n-C10:0) (EAR100y), EC 2.3.1.86
   H+ + Nicotinamide adenine dinucleotide phosphate - reduced + Trans-Dec-2-enoyl-[acyl-carrier protein] → Decanoyl-ACP (n-C10:0ACP) + Nicotinamide adenine dinucleotide phosphate  (cytosol)
   Genes: fabI

63. Trans-2-decenoyl-ACP isomerase (T2DECAI)
   Trans-Dec-2-enoyl-[acyl-carrier protein] ⇌ Cis-dec-3-enoyl-[acyl-carrier protein] (n-C10:1)  (cytosol)
   Genes: fabA or WP_054803123.1

64. 3-oxoacyl-[acyl-carrier-protein] synthase (n-C12:1) (3OAS121), EC 2.3.1.41
   Cis-dec-3-enoyl-[acyl-carrier protein] (n-C10:1) + H+ + Malonyl-[acyl-carrier protein] → 3-oxo-cis-dodec-5-enoyl-[acyl-carrier protein] + Acyl carrier protein + CO2  (cytosol)
   Genes: WP_054803328.1 or WP_054804266.1 or WP_076769656.1

65. 3-oxoacyl-[acyl-carrier-protein] reductase (n-C12:1) (3OAR121), EC 1.1.1.100
   3-oxo-cis-dodec-5-enoyl-[acyl-carrier protein] + H+ + Nicotinamide adenine dinucleotide phosphate - reduced → (R)-3-hydroxy-cis-dodec-5-enoyl-[acyl-carrier protein] + Nicotinamide adenine dinucleotide phosphate  (cytosol)
   Genes: WP_042717929.1 or WP_054803917.1 or WP_076769655.1

66. 3-hydroxyacyl-[acyl-carrier-protein] dehydratase (n-C12:1) (3HAD121), EC 4.2.1.61
   (R)-3-hydroxy-cis-dodec-5-enoyl-[acyl-carrier protein] → H2O + Trans-3-cis-5-dodecenoyl-[acyl-carrier protein]  (cytosol)
   Genes: fabZ or fabA or WP_054803123.1

67. Enoyl-[acyl-carrier-protein] reductase (NADH) (n-C12:1) (EAR121x), EC 1.3.1.9
   H+ + Nicotinamide adenine dinucleotide - reduced + Trans-3-cis-5-dodecenoyl-[acyl-carrier protein] → Cis-dodec-5-enoyl-[acyl-carrier protein] (n-C12:1) + Nicotinamide adenine dinucleotide  (cytosol)
   Genes: fabI

68. 3-oxoacyl-[acyl-carrier-protein] synthase (n-C14:1) (3OAS141), EC 2.3.1.41
   Cis-dodec-5-enoyl-[acyl-carrier protein] (n-C12:1) + H+ + Malonyl-[acyl-carrier protein] → 3-oxo-cis-myristol-7-eoyl-[acyl-carrier protein] + Acyl carrier protein + CO2  (cytosol)
   Genes: WP_054803328.1 or WP_054804266.1 or WP_076769656.1

69. 3-oxoacyl-[acyl-carrier-protein] reductase (n-C14:1) (3OAR141), EC 1.1.1.100
   3-oxo-cis-myristol-7-eoyl-[acyl-carrier protein] + H+ + Nicotinamide adenine dinucleotide phosphate - reduced → (R)-3-hydroxy-cis-myristol-7-eoyl-[acyl-carrier protein] + Nicotinamide adenine dinucleotide phosphate  (cytosol)
   Genes: WP_042717929.1 or WP_054803917.1 or WP_076769655.1

70. 3-hydroxyacyl-[acyl-carrier-protein] dehydratase (n-C14:1) (3HAD141), EC 4.2.1.61
   (R)-3-hydroxy-cis-myristol-7-eoyl-[acyl-carrier protein] → H2O + Trans-3-cis-7-myristoleoyl-[acyl-carrier protein]  (cytosol)
   Genes: fabZ or fabA or WP_054803123.1

71. Enoyl-[acyl-carrier-protein] reductase (NADH) (n-C14:1) (EAR141x), EC 1.3.1.9
   H+ + Nicotinamide adenine dinucleotide - reduced + Trans-3-cis-7-myristoleoyl-[acyl-carrier protein] → Nicotinamide adenine dinucleotide + Cis-tetradec-7-enoyl-[acyl-carrier protein] (n-C14:1)  (cytosol)
   Genes: fabI

72. Enoyl-[acyl-carrier-protein] reductase (NADPH) (n-C14:1) (EAR141y), EC 1.3.1.10
   H+ + Nicotinamide adenine dinucleotide phosphate - reduced + Trans-3-cis-7-myristoleoyl-[acyl-carrier protein] → Nicotinamide adenine dinucleotide phosphate + Cis-tetradec-7-enoyl-[acyl-carrier protein] (n-C14:1)  (cytosol)
   Genes: fabI

73. Enoyl-[acyl-carrier-protein] reductase (NADPH) (n-C12:1) (EAR121y), EC 1.3.1.10
   H+ + Nicotinamide adenine dinucleotide phosphate - reduced + Trans-3-cis-5-dodecenoyl-[acyl-carrier protein] → Cis-dodec-5-enoyl-[acyl-carrier protein] (n-C12:1) + Nicotinamide adenine dinucleotide phosphate  (cytosol)
   Genes: fabI

74. Enoyl-[acyl-carrier-protein] reductase (NADPH) (n-C8:0) (EAR80y), EC 2.3.1.86
   H+ + Nicotinamide adenine dinucleotide phosphate - reduced + Trans-Oct-2-enoyl-[acyl-carrier protein] → Nicotinamide adenine dinucleotide phosphate + Octanoyl-ACP (n-C8:0ACP)  (cytosol)
   Genes: fabI

75. Enoyl-[acyl-carrier-protein] reductase (NADPH) (n-C6:0) (EAR60y), EC 2.3.1.86
   H+ + Nicotinamide adenine dinucleotide phosphate - reduced + Trans-Hex-2-enoyl-[acyl-carrier protein] → Hexanoyl-ACP (n-C6:0ACP) + Nicotinamide adenine dinucleotide phosphate  (cytosol)
   Genes: fabI

76. Enoyl-[acyl-carrier-protein] reductase (NADPH) (n-C4:0) (EAR40y), EC 2.3.1.86
   But-2-enoyl-[acyl-carrier protein] + H+ + Nicotinamide adenine dinucleotide phosphate - reduced → Butyryl-ACP (n-C4:0ACP) + Nicotinamide adenine dinucleotide phosphate  (cytosol)
   Genes: fabI

77. D-alanine-D-alanine ligase (reversible) (ALAALAr), EC 6.3.2.4
   2 D-Alanine + ATP ⇌ ADP + D-Alanyl-D-alanine + H+ + Phosphate  (cytosol)
   Genes: WP_076768892.1 or WP_076770305.1

78. UDP-N-acetylmuramoyl-L-alanyl-D-glutamyl-meso-2,6-diaminopimeloyl-D-alanyl-D-alanine synthetase (UGMDDS), EC 6.3.2.10
   D-Alanyl-D-alanine + ATP + UDP-N-acetylmuramoyl-L-alanyl-D-gamma-glutamyl-meso-2,6-diaminopimelate → ADP + H+ + Phosphate + UDP-N-acetylmuramoyl-L-alanyl-D-glutamyl-meso-2,6-diaminopimeloyl-D-alanyl-D-alanine  (cytosol)
   Genes: WP_076768894.1

79. Phospho-N-acetylmuramoyl-pentapeptide-transferase (meso-2,6-diaminopimelate) (PAPPT3), EC 2.7.8.13
   Undecaprenyl phosphate + UDP-N-acetylmuramoyl-L-alanyl-D-glutamyl-meso-2,6-diaminopimeloyl-D-alanyl-D-alanine → Undecaprenyl-diphospho-N-acetylmuramoyl-L-alanyl-D-glutamyl-meso-2,6-diaminopimeloyl-D-alanyl-D-alanine + UMP  (cytosol)
   Genes: mraY

80. UDP-N-acetylglucosamine-N-acetylmuramyl-(pentapeptide)pyrophosphoryl-undecaprenol N-acetylglucosamine transferase (UAGPT3), EC 2.4.1.227
   UDP-N-acetyl-D-glucosamine + Undecaprenyl-diphospho-N-acetylmuramoyl-L-alanyl-D-glutamyl-meso-2,6-diaminopimeloyl-D-alanyl-D-alanine → H+ + Undecaprenyl-diphospho-N-acetylmuramoyl-(N-acetylglucosamine)-L-ala-D-glu-meso-2,6-diaminopimeloyl-D-ala-D-ala + UDP  (cytosol)
   Genes: WP_054802801.1

81. Ethanolamine ammonia-lyase (ETHAAL), EC 4.3.1.7
   Ethanolamine → Acetaldehyde + Ammonium  (cytosol)

82. Fatty-acid-CoA ligase (decanoate transport via vectoral Co-A coupling) (FACOAL100t2pp)
   ATP [cytosol] + Coenzyme A [cytosol] + Decanoate (n-C10:0) [periplasm] + H+ [periplasm] → AMP [cytosol] + Decanoyl-CoA (n-C10:0CoA) [cytosol] + H+ [cytosol] + Diphosphate [cytosol]
   Genes: WP_076770011.1 or WP_083699352.1

83. Fatty-acid-CoA thioesterase (decanoate) (FACOAE100), EC 3.1.2.2
   Decanoyl-CoA (n-C10:0CoA) + H2O → Coenzyme A + Decanoate (n-C10:0) + H+  (cytosol)
   Genes: WP_023478293.1

84. Fatty-acid-CoA ligase (dodecanoate transport via vectoral Co-A coupling) (FACOAL120t2pp)
   ATP [cytosol] + Coenzyme A [cytosol] + Dodecanoate (n-C12:0) [periplasm] + H+ [periplasm] → AMP [cytosol] + Dodecanoyl-CoA (n-C12:0CoA) [cytosol] + H+ [cytosol] + Diphosphate [cytosol]
   Genes: WP_076770011.1 or WP_083699352.1

85. Fatty-acid-CoA thioesterase (dodecanoate) (FACOAE120), EC 3.1.2.2
   Dodecanoyl-CoA (n-C12:0CoA) + H2O → Coenzyme A + Dodecanoate (n-C12:0) + H+  (cytosol)
   Genes: WP_023478293.1

86. Fatty-acid-CoA ligase (tetradecanoate transport via vectoral Co-A coupling) (FACOAL140t2pp)
   ATP [cytosol] + Coenzyme A [cytosol] + H+ [periplasm] + Tetradecanoate (n-C14:0) [periplasm] → AMP [cytosol] + H+ [cytosol] + Diphosphate [cytosol] + Tetradecanoyl-CoA (n-C14:0CoA) [cytosol]
   Genes: WP_076770011.1 or WP_083699352.1

87. Fatty-acid-CoA thioesterase (tetradecanoate) (FACOAE140), EC 3.1.2.2
   H2O + Tetradecanoyl-CoA (n-C14:0CoA) → Coenzyme A + H+ + Tetradecanoate (n-C14:0)  (cytosol)
   Genes: WP_023478293.1 or yciA

88. Fatty-acid-CoA ligase (tetradecenoate transport via vectoral Co-A coupling) (FACOAL141t2pp)
   ATP [cytosol] + Coenzyme A [cytosol] + H+ [periplasm] + Tetradecenoate (n-C14:1) [periplasm] → AMP [cytosol] + H+ [cytosol] + Diphosphate [cytosol] + Tetradecenoyl-CoA (n-C14:1CoA) [cytosol]
   Genes: WP_076770011.1 or WP_083699352.1

89. Fatty-acid-CoA thioesterase (tetradecenoate) (FACOAE141)
   H2O + Tetradecenoyl-CoA (n-C14:1CoA) → Coenzyme A + H+ + Tetradecenoate (n-C14:1)  (cytosol)
   Genes: WP_023478293.1

90. Fatty-acid-CoA ligase (hexadecanoate transport via vectoral Co-A coupling) (FACOAL160t2pp)
   ATP [cytosol] + Coenzyme A [cytosol] + H+ [periplasm] + Hexadecanoate (n-C16:0) [periplasm] → AMP [cytosol] + H+ [cytosol] + Palmitoyl-CoA (n-C16:0CoA) [cytosol] + Diphosphate [cytosol]
   Genes: WP_076770011.1 or WP_083699352.1

91. Fatty-acid-CoA thioesterase (hexadecanoate) (FACOAE160), EC 3.1.2.22
   H2O + Palmitoyl-CoA (n-C16:0CoA) → Coenzyme A + H+ + Hexadecanoate (n-C16:0)  (cytosol)
   Genes: WP_023478293.1 or yciA

92. Fatty-acid-CoA ligase (hexadecenoate transport via vectoral Co-A coupling) (FACOAL161t2pp)
   ATP [cytosol] + Coenzyme A [cytosol] + H+ [periplasm] + Hexadecenoate (n-C16:1) [periplasm] → AMP [cytosol] + H+ [cytosol] + Hexadecenoyl-CoA (n-C16:1CoA) [cytosol] + Diphosphate [cytosol]
   Genes: WP_076770011.1 or WP_083699352.1

93. Fatty-acid-CoA thioesterase (hexadecenoate) (FACOAE161)
   H2O + Hexadecenoyl-CoA (n-C16:1CoA) → Coenzyme A + H+ + Hexadecenoate (n-C16:1)  (cytosol)
   Genes: WP_023478293.1 or yciA

94. Fatty-acid-CoA ligase (octadecanoate transport via vectoral Co-A coupling) (FACOAL180t2pp)
   ATP [cytosol] + Coenzyme A [cytosol] + H+ [periplasm] + Octadecanoate (n-C18:0) [periplasm] → AMP [cytosol] + H+ [cytosol] + Diphosphate [cytosol] + Stearoyl-CoA (n-C18:0CoA) [cytosol]
   Genes: WP_076770011.1 or WP_083699352.1

95. Fatty-acid-CoA thioesterase (octadecanoate) (FACOAE180), EC 3.1.2.2
   H2O + Stearoyl-CoA (n-C18:0CoA) → Coenzyme A + H+ + Octadecanoate (n-C18:0)  (cytosol)
   Genes: WP_023478293.1

96. Fatty-acid-CoA ligase (octadecenoate transport via vectoral Co-A coupling) (FACOAL181t2pp)
   ATP [cytosol] + Coenzyme A [cytosol] + H+ [periplasm] + Octadecenoate (n-C18:1) [periplasm] → AMP [cytosol] + H+ [cytosol] + Octadecenoyl-CoA (n-C18:1CoA) [cytosol] + Diphosphate [cytosol]
   Genes: WP_076770011.1 or WP_083699352.1

97. Fatty-acid-CoA thioesterase (octadecenoate) (FACOAE181)
   H2O + Octadecenoyl-CoA (n-C18:1CoA) → Coenzyme A + H+ + Octadecenoate (n-C18:1)  (cytosol)
   Genes: WP_023478293.1

98. Fatty-acid-CoA ligase (hexanoate transport via vectoral Co-A coupling) (FACOAL60t2pp)
   ATP [cytosol] + Coenzyme A [cytosol] + H+ [periplasm] + Hexanoate (n-C6:0) [periplasm] → AMP [cytosol] + H+ [cytosol] + Hexanoyl-CoA (n-C6:0CoA) [cytosol] + Diphosphate [cytosol]
   Genes: WP_076770011.1 or WP_083699352.1

99. Fatty-acid-CoA thioesterase (hexanoate) (FACOAE60)
   H2O + Hexanoyl-CoA (n-C6:0CoA) → Coenzyme A + H+ + Hexanoate (n-C6:0)  (cytosol)
   Genes: WP_023478293.1

100. Fatty-acid-CoA ligase (octanoate transport via vectoral Co-A coupling) (FACOAL80t2pp)
   ATP [cytosol] + Coenzyme A [cytosol] + H+ [periplasm] + Octanoate (n-C8:0) [periplasm] → AMP [cytosol] + H+ [cytosol] + Octanoyl-CoA (n-C8:0CoA) [cytosol] + Diphosphate [cytosol]
   Genes: WP_076770011.1 or WP_083699352.1

101. Fatty-acid-CoA thioesterase (octanoate) (FACOAE80)
   H2O + Octanoyl-CoA (n-C8:0CoA) → Coenzyme A + H+ + Octanoate (n-C8:0)  (cytosol)
   Genes: WP_023478293.1

102. Glucosamine-1-phosphate N-acetyltransferase (G1PACT), EC 2.3.1.157
   Acetyl-CoA + D-Glucosamine 1-phosphate → N-Acetyl-D-glucosamine 1-phosphate + Coenzyme A + H+  (cytosol)
   Genes: WP_076769282.1

103. UDP-N-acetylglucosamine diphosphorylase (UAGDP), EC 2.7.7.23
   N-Acetyl-D-glucosamine 1-phosphate + H+ + UTP → Diphosphate + UDP-N-acetyl-D-glucosamine  (cytosol)
   Genes: WP_076769282.1

104. UDP-N-acetylglucosamine:undecaprenylphosphate N-acetylglucosamine -1-phosphate transferase (ACGAMT)
   UDP-N-acetyl-D-glucosamine + Undecaprenyl phosphate → UMP + Undecaprenyl diphospho N-acetyl-glucosamine  (cytosol)
   Genes: WP_076770431.1

105. UDP-N-acetyl-D-mannosaminuronic acid transferase (ACMAMUT), EC 2.4.1.180
   UDP-N-acetyl-D-mannosaminouronate + Undecaprenyl diphospho N-acetyl-glucosamine → H+ + UDP + Undecaprenyl-diphospho-N-acetylglucosamine-N-acetylmannosaminuronate  (cytosol)
   Genes: WP_076770425.1

106. DTDP-N-4-acetamido-4,6-dideoxy-D-galactose transferase (AADDGT), EC 2.4.1.325
   DTDP-4-acetamido-4,6-dideoxy-D-galactose + Undecaprenyl-diphospho-N-acetylglucosamine-N-acetylmannosaminuronate → DTDP + H+ + Undecaprenyl-diphospho N-acetylglucosamine-N-acetylmannosaminuronate-N-acetamido-4,6-dideoxy-D-galactose  (cytosol)
   Genes: WP_054803678.1 or WP_076770426.1

107. UDP-N-acetylglucosamine 2-epimerase (UAG2E), EC 5.1.3.14
   UDP-N-acetyl-D-glucosamine ⇌ UDP-N-acetyl-D-mannosamine  (cytosol)
   Genes: WP_076770430.1

108. UDP-N-acetyl-D-mannosamine oxidoreductase (UACMAMO), EC 1.1.1.336
   H2O + 2 Nicotinamide adenine dinucleotide + UDP-N-acetyl-D-mannosamine → 3 H+ + 2 Nicotinamide adenine dinucleotide - reduced + UDP-N-acetyl-D-mannosaminouronate  (cytosol)
   Genes: WP_076770429.1

109. UDP-N-acetylglucosamine 1-carboxyvinyltransferase (UAGCVT), EC 2.5.1.7
   Phosphoenolpyruvate + UDP-N-acetyl-D-glucosamine → Phosphate + UDP-N-acetyl-3-O-(1-carboxyvinyl)-D-glucosamine  (cytosol)
   Genes: murA

110. UDP-N-acetylenolpyruvoylglucosamine reductase (UAPGR), EC 1.3.1.98
   H+ + Nicotinamide adenine dinucleotide phosphate - reduced + UDP-N-acetyl-3-O-(1-carboxyvinyl)-D-glucosamine → Nicotinamide adenine dinucleotide phosphate + UDP-N-acetylmuramate  (cytosol)
   Genes: WP_054804684.1

111. UDP-N-acetylmuramoyl-L-alanine synthetase (UAMAS), EC 6.3.2.8
   L-Alanine + ATP + UDP-N-acetylmuramate → ADP + H+ + Phosphate + UDP-N-acetylmuramoyl-L-alanine  (cytosol)
   Genes: WP_042718388.1

112. UDP-N-acetylmuramoyl-L-alanyl-D-glutamate synthetase (UAMAGS), EC 6.3.2.9
   ATP + D-Glutamate + UDP-N-acetylmuramoyl-L-alanine → ADP + H+ + Phosphate + UDP-N-acetylmuramoyl-L-alanyl-D-glutamate  (cytosol)
   Genes: WP_076768893.1

113. UDP-N-acetylmuramoyl-L-alanyl-D-glutamyl-meso-2,6-diaminopimelate synthetase (UAAGDS), EC 6.3.2.13
   Meso-2,6-Diaminoheptanedioate + ATP + UDP-N-acetylmuramoyl-L-alanyl-D-glutamate → ADP + H+ + Phosphate + UDP-N-acetylmuramoyl-L-alanyl-D-gamma-glutamyl-meso-2,6-diaminopimelate  (cytosol)
   Genes: WP_054802799.1

114. Glucose-1-phosphate thymidylyltransferase (G1PTT), EC 2.7.7.24
   DTTP + D-Glucose 1-phosphate + H+ → DTDPglucose + Diphosphate  (cytosol)
   Genes: WP_054803221.1

115. DTDPglucose 4,6-dehydratase (TDPGDH), EC 4.2.1.46
   DTDPglucose → DTDP-4-dehydro-6-deoxy-D-glucose + H2O  (cytosol)
   Genes: WP_054803222.1 or WP_054803337.1

116. DTDP-4-amino-4,6-dideoxy-D-glucose transaminase (TDPAGTA), EC 2.6.1.59
   DTDP-4-dehydro-6-deoxy-D-glucose + L-Glutamate → 2-Oxoglutarate + DTDP-4-amino-4,6-dideoxy-D-galactose  (cytosol)
   Genes: WP_054803679.1

117. DTDP-4-amino-4,6-dideoxy-D-glucose acetyltransferase (TDPADGAT), EC 2.3.1.210
   Acetyl-CoA + DTDP-4-amino-4,6-dideoxy-D-galactose → Coenzyme A + DTDP-4-acetamido-4,6-dideoxy-D-galactose + H+  (cytosol)
   Genes: WP_076770428.1

118. DTDP-4-dehydrorhamnose 3,5-epimerase (TDPDRE), EC 5.1.3.13
   DTDP-4-dehydro-6-deoxy-D-glucose → DTDP-4-dehydro-6-deoxy-L-mannose  (cytosol)
   Genes: WP_076770125.1

119. DTDP-4-dehydrorhamnose reductase (TDPDRR), EC 1.1.1.133
   DTDP-4-dehydro-6-deoxy-L-mannose + H+ + Nicotinamide adenine dinucleotide phosphate - reduced → DTDP-L-rhamnose + Nicotinamide adenine dinucleotide phosphate  (cytosol)
   Genes: WP_054803236.1

120. UTP-glucose-1-phosphate uridylyltransferase (irreversible) (GALUi), EC 2.7.7.9
   D-Glucose 1-phosphate + H+ + UTP → Diphosphate + UDPglucose  (cytosol)
   Genes: WP_076770126.1

121. UDPglucose 6-dehydrogenase (UDPGD), EC 1.1.1.22
   H2O + 2 Nicotinamide adenine dinucleotide + UDPglucose → 3 H+ + 2 Nicotinamide adenine dinucleotide - reduced + UDP-D-glucuronate  (cytosol)
   Genes: WP_054803211.1

122. Glutamine-fructose-6-phosphate transaminase (GF6PTA), EC 2.6.1.16
   D-Fructose 6-phosphate + L-Glutamine → D-Glucosamine 6-phosphate + L-Glutamate  (cytosol)
   Genes: WP_054803525.1

123. Phosphoglucosamine mutase (PGAMT), EC 5.4.2.10
   D-Glucosamine 1-phosphate ⇌ D-Glucosamine 6-phosphate  (cytosol)
   Genes: WP_054802975.1

124. Glutamate racemase (GLUR), EC 5.1.1.3
   D-Glutamate ⇌ L-Glutamate  (cytosol)
   Genes: WP_023479359.1

125. Myo-inositol 1-phosphatase (MI1PP), EC 3.1.3.25
   H2O + 1D-myo-Inositol 1-phosphate → Myo-Inositol + Phosphate  (cytosol)
   Genes: WP_054803483.1 or WP_076769044.1

126. Phospholipase A (phosphatidylglycerol) (PLIPA1)
   H2O + 0.02 Phosphatidylglycerol (Ecoli) → H+ + 0.36 Hexadecanoate (n-C16:0) + 0.07 Hexadecenoate (n-C16:1) + 0.5 Octadecenoate (n-C18:1) + 0.02 Tetradecanoate (n-C14:0) + 0.05 Tetradecenoate (n-C14:1) + 0.02 Acyl-glycerophosphoglycerol (E.coli)  (cytosol)
   Genes: WP_054803673.1

127. Lysophospholipase L (acyl-glycerophosphoglycerol) (LPLIPA1)
   H2O + 0.02 Acyl-glycerophosphoglycerol (E.coli) → Glycerophosphoglycerol + H+ + 0.36 Hexadecanoate (n-C16:0) + 0.07 Hexadecenoate (n-C16:1) + 0.5 Octadecenoate (n-C18:1) + 0.02 Tetradecanoate (n-C14:0) + 0.05 Tetradecenoate (n-C14:1)  (cytosol)
   Genes: pldB

128. Phosphlipase A (phosphatidylethanolamine) (PLIPA2)
   H2O + 0.02 Phosphatidylethanolamine (ecoli) → H+ + 0.36 Hexadecanoate (n-C16:0) + 0.07 Hexadecenoate (n-C16:1) + 0.5 Octadecenoate (n-C18:1) + 0.02 Tetradecanoate (n-C14:0) + 0.05 Tetradecenoate (n-C14:1) + 0.02 Acyl-glycerophosphoethanolamine (E.coli)  (cytosol)
   Genes: WP_054803673.1

129. Lysophospholipase L (acyl-glycerophosphoethanolamine) (LPLIPA2)
   H2O + 0.02 Acyl-glycerophosphoethanolamine (E.coli) → Sn-Glycero-3-phosphoethanolamine + H+ + 0.36 Hexadecanoate (n-C16:0) + 0.07 Hexadecenoate (n-C16:1) + 0.5 Octadecenoate (n-C18:1) + 0.02 Tetradecanoate (n-C14:0) + 0.05 Tetradecenoate (n-C14:1)  (cytosol)
   Genes: pldB

130. Undecaprenyl-diphosphatase (UDCPDP)
   H2O + Undecaprenyl diphosphate → H+ + Phosphate + Undecaprenyl phosphate  (cytosol)
   Genes: bacA or WP_054803443.1 or WP_054804048.1

131. Undecaprenyl phosphate 4-amino-4-deoxy L-arabinose synthase (UPLA4NT)
   Undecaprenyl phosphate + Uridine 5''-diphospho-{beta}-4-deoxy-4-amino-L-arabinose → Undecaprenyl phosphate-4-amino-4-deoxy-L-arabinose + UDP  (cytosol)
   Genes: WP_054802652.1

132. Undecaprenyl-diphosphatase (periplasm) (UDCPDPpp)
   H2O + Undecaprenyl diphosphate → H+ + Phosphate + Undecaprenyl phosphate  (periplasm)
   Genes: bacA or WP_054803443.1 or WP_054804048.1

133. GDP-mannose mannosyl hydrolase (GDPMNH)
   GDP-D-mannose + H2O → GDP + H+ + D-Mannose  (cytosol)
   Genes: ODS25_RS07905

134. GDP-mannose phyrophosphatase (GDPMNP), EC 3.6.1.21
   GDP-D-mannose + H2O → GMP + 2 H+ + D-Mannose 1-phosphate  (cytosol)
   Genes: WP_054804578.1

135. Mannose-1-phosphate guanylyltransferase (GDP) (MAN1PT2), EC 2.7.7.22
   GDP + H+ + D-Mannose 1-phosphate → GDP-D-mannose + Phosphate  (cytosol)
   Genes: WP_054803225.1